Alternate Carbon Metabolism in Tenacibaculum mesophilum DSM 13764
Subsystem of EMBL GEMs Tenacibaculum mesophilum DSM 13764, a genome-scale metabolic model of Tenacibaculum mesophilum DSM 13764. It holds 38 reactions and 31 genes.
The model file names no subsystems; reactions are grouped by the subsystem or pathway that their identifiers have in BiGG, VMH, KEGG or MetaCyc, so a group may be only a fragment of its pathway.

reaction | equation | compartment | EC | gene rule | PMID
5DGLCNR: 5-dehydro-D-gluconate reductase | 5-Dehydro-D-gluconate + H+ + NADPH <=> D-Gluconate + NADP+ | cytosol | 1.1.1.69 | F9Y86_RS02585 [WP_073183299_1] | -
A5PISO: Arabinose-5-phosphate isomerase | D-Ribulose 5-phosphate <=> D-Arabinose 5-phosphate | cytosol | 5.3.1.13 | F9Y86_RS00075 [WP_047788748_1] | -
ACM6PH: N-acetylmuramate 6-phosphate hydrolase | N-acetylmuramate 6-phosphate + H2O => N-Acetyl-D-glucosamine 6-phosphate + D-Lactate | cytosol | 4.2.1.126 | murQ [WP_047789627_1] | -
AMANAPEr: N-acetylmannosamine 6-phosphate epimerase | N-Acetyl-D-mannosamine 6-phosphate <=> N-Acetyl-D-glucosamine 6-phosphate | cytosol | 5.1.3.9 | - | -
ALCD19: Alcohol dehydrogenase (glycerol) | D-Glyceraldehyde + H+ + NADH <=> Glycerol + NAD+ | cytosol | 1.1.1.72 | - | -
GLYK: Glycerol kinase | ATP + Glycerol => ADP + Glycerol 3-phosphate + H+ | cytosol | 2.7.1.30 | glpK [WP_073182330_1] | -
G3PD2: Glycerol-3-phosphate dehydrogenase (NADP) | Glycerol 3-phosphate + NADP+ <=> Dihydroxyacetone phosphate + H+ + NADPH | cytosol | 1.1.1.94 | F9Y86_RS07620 [WP_073182362_1] | -
ALKP: Alkaline phosphatase | Dihydroxyacetone phosphate + H2O => Dihydroxyacetone + Phosphate | cytosol | 3.1.3.2 | F9Y86_RS03520 [WP_083574851_1] | -
TGBPA: Tagatose-bisphosphate aldolase | D-Tagatose 1,6-biphosphate <=> Dihydroxyacetone phosphate + Glyceraldehyde 3-phosphate | cytosol | 4.1.2.40 | - | -
ALDD19xr: Aldehyde dehydrogenase (phenylacetaldehyde, NAD) | H2O + NAD+ + Phenylacetaldehyde <=> 2 H+ + NADH + Phenylacetic acid | cytosol | 1.2.1.5 | F9Y86_RS10290 [WP_073181887_1] | -
ALDD3y: Aldehyde dehydrogenase (propanal, NADP) | H2O + NADP+ + Propanal => 2 H+ + NADPH + Propionate (n-C3:0) | cytosol | - | F9Y86_RS01920 [WP_047789724_1] | -
ACCOAL: Acetate-CoA ligase (ADP-forming) | ATP + CoA + Propionate (n-C3:0) => ADP + Phosphate + Propanoyl-CoA | cytosol | 6.2.1.13 | acs [WP_073183099_1] | -
POR3b: Pyruvate synthase | 2-Oxobutanoate + CoA + Ferredoxin (oxidized form 4:2) <=> CO2 + H+ + Propanoyl-CoA + Ferredoxin (reduced form 4:2) | cytosol | - | - | -
VOR3b: 3-methyl-2-oxopentanoate dehydrogenase (ferredoxin) | (S)-3-Methyl-2-oxopentanoate + CoA + Ferredoxin (oxidized form 4:2) <=> CO2 + H+ + 2-Methylbutanoyl-CoA + Ferredoxin (reduced form 4:2) | cytosol | - | - | -
PTA2: Phosphate acetyltransferase | Phosphate + Propanoyl-CoA => CoA + Propanoyl phosphate | cytosol | 2.3.1.8 | pta [WP_073184750_1] | -
PPAKr: Propionate kinase | ADP + Propanoyl phosphate <=> ATP + Propionate (n-C3:0) | cytosol | 2.7.2.15 | F9Y86_RS04765 [WP_073184748_1] | -
AMANK: N-acetyl-D-mannosamine kinase | N-Acetyl-D-mannosamine + ATP => N-Acetyl-D-mannosamine 6-phosphate + ADP + H+ | cytosol | 2.7.1.60 | - | -
ARABDI: L-fucose isomerase | D Arabinose <=> D-Ribulose | cytosol | 5.3.1.3 | mutS [WP_073182326_1] | -
CDGUNPD: 3,5-cyclic-nucleotide phosphodiesterase | H2O + Cyclic diguanosine monophosphate => H+ + 5-Phosphoguanylyl(3->5)guanosine | cytosol | - | F9Y86_RS07865 [WP_047788022_1] or F9Y86_RS04145 [WP_047790067_1] or F9Y86_RS02770 [WP_053056780_1] or F9Y86_RS04420 [WP_073184651_1] | -
GLTPD: Galactitol-1-phosphate dehydrogenase | Galactitol 1-phosphate + NAD+ <=> H+ + NADH + D-Tagatose 6-phosphate | cytosol | 1.1.1.251, 1.1.1. | - | -
PFK_2: Phosphofructokinase | ATP + D-Tagatose 6-phosphate => ADP + H+ + D-Tagatose 1,6-biphosphate | cytosol | 2.7.1.56 | pfkA [WP_047789124_1] | -
HPYRRx: Hydroxypyruvate reductase (NADH) | H+ + Hydroxypyruvate + NADH => (R)-Glycerate + NAD+ | cytosol | 1.1.1.81 | F9Y86_RS00625 [WP_073184099_1] | -
LCADi: Lactaldehyde dehydrogenase | H2O + L-Lactaldehyde + NAD+ => 2 H+ + L-Lactate + NADH | cytosol | 1.2.1.22 | F9Y86_RS01920 [WP_047789724_1] | -
LCARS: Lacaldehyde reductase (S-propane-1,2-diol forming) | H+ + L-Lactaldehyde + NADH <=> (S)-Propane-1,2-diol + NAD+ | cytosol | 1.1.1.77 | F9Y86_RS05555 [WP_073184250_1] | -
MCITD: 2-methylcitrate dehydratase | 2-Methylcitrate => Cis-2-Methylaconitate + H2O | cytosol | 4.2.1.79 | - | -
MICITDr: 2-methylisocitrate dehydratase | Cis-2-Methylaconitate + H2O <=> Methylisocitrate | cytosol | 4.2.1.99 | F9Y86_RS14680 [WP_047790588_1] | -
MMM: Methylmalonyl-CoA mutase | Succinyl-CoA => (S)-Methylmalonyl-CoA | cytosol | - | scpA [WP_073184690_1] | -
MMCD: Methylmalonyl-CoA decarboxylase | H+ + (S)-Methylmalonyl-CoA => CO2 + Propanoyl-CoA | cytosol | 4.1.1.9 | - | -
MME: Methylmalonyl-CoA epimerase | (R)-Methylmalonyl-CoA <=> (S)-Methylmalonyl-CoA | cytosol | 5.1.99.1 | mce [WP_073182103_1] | -
MMM2: Methylmalonyl-CoA mutase | Succinyl-CoA => (R)-Methylmalonyl-CoA | cytosol | 5.4.99.2 | scpA [WP_073184690_1] | -
PGMT: Phosphoglucomutase | D-Glucose 1-phosphate <=> D-Glucose 6-phosphate | cytosol | 5.4.2.5 | gpmI [WP_073182066_1] | -
PMANM: Phosphomannomutase | D-Mannose 1-phosphate <=> D-Mannose 6-phosphate | cytosol | 5.4.2.8 | F9Y86_RS15130 [WP_073183947_1] or glmM [WP_073184048_1] | -
MAN6PI: Mannose-6-phosphate isomerase | D-Mannose 6-phosphate <=> D-Fructose 6-phosphate | cytosol | 5.3.1.8 | manA [WP_047788955_1] or F9Y86_RS13545 [WP_073183813_1] | -
PPM2: Phosphopentomutase 2 (deoxyribose) | 2-Deoxy-D-ribose 1-phosphate <=> 2-Deoxy-D-ribose 5-phosphate | cytosol | 5.4.2.7 | - | -
DRPA: Deoxyribose-phosphate aldolase | 2-Deoxy-D-ribose 5-phosphate => Acetaldehyde + Glyceraldehyde 3-phosphate | cytosol | 4.1.2.4 | deoC [WP_073184505_1] | -
ALDD2x: Aldehyde dehydrogenase (acetaldehyde, NAD) | Acetaldehyde + H2O + NAD+ => Acetate + 2 H+ + NADH | cytosol | 1.2.1.5 | amaB [WP_047788069_1] or F9Y86_RS01920 [WP_047789724_1] or F9Y86_RS10290 [WP_073181887_1] or F9Y86_RS05555 [WP_073184250_1] | -
ALDD2y: Aldehyde dehydrogenase (acetaldehyde, NADP) | Acetaldehyde + H2O + NADP+ => Acetate + 2 H+ + NADPH | cytosol | 1.2.1.5 | F9Y86_RS01920 [WP_047789724_1] | -
UDPG4E: UDPglucose 4-epimerase | UDPglucose <=> UDPgalactose | cytosol | 5.1.3.2 | F9Y86_RS08675 [WP_073182236_1] or F9Y86_RS00245 [WP_073184183_1] | -